Alanine, aspartate and glutamate metabolism - Halothermothrix orenii
KEGG pathway hor00250
Organism: Halothermothrix orenii (Prokaryotes > Bacteria > Clostridia > Halothermothrix)
Genes are placed on KEGG's reference pathway by orthology. The organism may not use every step.
Class: Metabolism > Amino acid metabolism

Reactions
  4-Aminobutanoate <=> Succinate semialdehyde. 4-Aminobutanoate + 2-Oxoglutarate <=> Succinate semialdehyde + L-Glutamate (R01648, EC 2.6.1.19). Catalysed by 4-aminobutyrate aminotransferase / (S)-3-amino-2-methylpropionate transaminase / 5-aminovalerate transaminase: Hore_14780.
  L-Glutamate <=> Ammonia + 2-Oxoglutarate. L-Glutamate + NADP+ + H2O <=> 2-Oxoglutarate + Ammonia + NADPH + H+ (R00248, EC 1.4.1.13). Catalysed by glutamate synthase (NADPH) small chain: Hore_06470.
  L-Glutamine + 2-Oxoglutarate => L-Glutamate. 2 L-Glutamate + NADP+ <=> L-Glutamine + 2-Oxoglutarate + NADPH + H+ (R00114, EC 1.4.1.13). Catalysed by glutamate synthase (NADPH) small chain: Hore_06470.
  L-Glutamate => L-Glutamine. ATP + L-Glutamate + Ammonia <=> ADP + Orthophosphate + L-Glutamine (R00253, EC 6.3.1.2). Catalysed by glutamine synthetase: Hore_21290.
  L-Glutamine => Ammonia + L-Glutamate. L-Glutamine + H2O <=> L-Glutamate + Ammonia (R00256, EC 3.5.1.2, 6.3.5.5). Catalysed by carbamoyl-phosphate synthase large subunit: Hore_02890; carbamoyl-phosphate synthase small subunit: Hore_02880; phosphoribosylformylglycinamidine synthase subunit PurQ / glutaminase: Hore_22140.
  L-Glutamine => Carbamoyl phosphate. 2 ATP + L-Glutamine + HCO3- + H2O <=> 2 ADP + Orthophosphate + L-Glutamate + Carbamoyl phosphate (R00575, EC 6.3.5.5). Catalysed by carbamoyl-phosphate synthase large subunit: Hore_02890; carbamoyl-phosphate synthase small subunit: Hore_02880.
  2-Oxoglutaramate => 2-Oxoglutarate. 2-Oxoglutaramate + H2O <=> 2-Oxoglutarate + Ammonia (R00269, EC 3.5.1.3). Catalysed by omega-amidase: Hore_22960.
  L-Glutamine => D-Glucosamine 6-phosphate. L-Glutamine + D-Fructose 6-phosphate <=> L-Glutamate + D-Glucosamine 6-phosphate (R00768, EC 2.6.1.16). Catalysed by glutamine---fructose-6-phosphate transaminase (isomerizing): Hore_01570.
  L-Glutamine => 5-Phosphoribosylamine. 5-Phosphoribosylamine + Diphosphate + L-Glutamate <=> L-Glutamine + 5-Phospho-alpha-D-ribose 1-diphosphate + H2O (R01072, EC 2.4.2.14). Catalysed by amidophosphoribosyltransferase: Hore_22120.
  Pyruvate => L-Alanine. L-Alanine + NAD+ + H2O <=> Pyruvate + Ammonia + NADH + H+ (R00396, EC 1.4.1.1). Catalysed by alanine dehydrogenase: Hore_21130.
  2-Oxosuccinamate => Oxaloacetate. 2-Oxosuccinamate + H2O <=> Oxaloacetate + Ammonia (R00348, EC 3.5.1.3). Catalysed by omega-amidase: Hore_22960.
  L-Aspartate => Oxaloacetate. L-Aspartate + H2O + Oxygen <=> Oxaloacetate + Ammonia + Hydrogen peroxide (R00357, EC 1.4.3.16). Catalysed by L-aspartate oxidase: Hore_00630.
  L-Aspartate => Fumarate. L-Aspartate <=> Fumarate + Ammonia (R00490, EC 4.3.1.1). Catalysed by aspartate ammonia-lyase: Hore_03150.
  L-Aspartate <=> L-Asparagine. ATP + L-Aspartate + L-Glutamine + H2O <=> AMP + Diphosphate + L-Asparagine + L-Glutamate (R00578, EC 6.3.5.4). Catalysed by asparagine synthase (glutamine-hydrolysing): Hore_22410.
  L-Aspartate => N6-(1,2-Dicarboxyethyl)-AMP. GTP + IMP + L-Aspartate <=> GDP + Orthophosphate + N6-(1,2-Dicarboxyethyl)-AMP (R01135, EC 6.3.4.4). Catalysed by adenylosuccinate synthase: Hore_23100.
  N6-(1,2-Dicarboxyethyl)-AMP => Fumarate. N6-(1,2-Dicarboxyethyl)-AMP <=> Fumarate + AMP (R01083, EC 4.3.2.2). Catalysed by adenylosuccinate lyase: Hore_22170, Hore_23110.
  L-Aspartate => N-Carbamoyl-L-aspartate. Carbamoyl phosphate + L-Aspartate <=> Orthophosphate + N-Carbamoyl-L-aspartate (R01397, EC 2.1.3.2). Catalysed by aspartate carbamoyltransferase catalytic subunit: Hore_09370.
  L-Aspartate => N-(L-Arginino)succinate. ATP + L-Citrulline + L-Aspartate <=> AMP + Diphosphate + N-(L-Arginino)succinate (R01954, EC 6.3.4.5). Catalysed by argininosuccinate synthase: Hore_02900.
  N-(L-Arginino)succinate => Fumarate. N-(L-Arginino)succinate <=> Fumarate + L-Arginine (R01086, EC 4.3.2.1). Catalysed by argininosuccinate lyase: Hore_02920.
